L-methionine biosynthesis via de novo pathway in Spongiibacter nanhainus

Class: Amino-acid biosynthesis. Proteins placed by automatic annotation (unreviewed entries).

Sub-pathway: L-homoserine from L-aspartate
Step 1 of 3: aspartate kinase (EC 2.7.2.4). Genes: I6N98_07480 (A0A7T4R396)
  L-aspartate + ATP = 4-phospho-L-aspartate + ADP [RHEA:23776]
Step 2 of 3: aspartate-semialdehyde dehydrogenase (EC 1.2.1.11). Genes: asd (I6N98_10230, A0A7T4R452)
  L-aspartate 4-semialdehyde + phosphate + NADP(+) = 4-phospho-L-aspartate + NADPH + H(+) [RHEA:24284]
Step 3 of 3: homoserine dehydrogenase (EC 1.1.1.3). Genes: I6N98_05210 (A0A7T4URI0)
  L-homoserine + NAD(+) = L-aspartate 4-semialdehyde + NADH + H(+) [RHEA:15757]

Sub-pathway: O-succinyl-L-homoserine from L-homoserine
Step 1 of 1: homoserine O-succinyltransferase (EC 2.3.1.46). Genes: metXS (I6N98_00635, A0A7T4R170)
  L-homoserine + succinyl-CoA = O-succinyl-L-homoserine + CoA [RHEA:22008]

Sub-pathway: L-homocysteine from O-succinyl-L-homoserine
Step 1 of 1. Genes: metZ (I6N98_10170, A0A7T4UNN7)
  O-succinyl-L-homoserine + hydrogen sulfide = L-homocysteine + succinate [RHEA:27826]

Sub-pathway: L-methionine from L-homocysteine (MetH route)
Step 1 of 1: methionine synthase (EC 2.1.1.13). Genes: metH (I6N98_08760, A0A7T4R427)
  (6S)-5-methyl-5,6,7,8-tetrahydrofolate + L-homocysteine = (6S)-5,6,7,8-tetrahydrofolate + L-methionine [RHEA:11172]
